Organism: Steatornis caripensis. Proteins placed by automatic annotation (unreviewed entries).

Sub-pathway: (S)-lactate from pyruvate
Step 1 of 1: L-lactate dehydrogenase (EC 1.1.1.27). Genes: Ldha (STECAR_R09693, A0A7K6WJU2), Ldhb (STECAR_R02030, A0A7K6WRT1)
  (S)-lactate + NAD(+) = pyruvate + NADH + H(+) [RHEA:23444]

Pathway: pyruvate fermentation to lactate (fermentation) in Steatornis caripensis.
